Organism: [Actinobacillus] rossii. Proteins placed by automatic annotation (unreviewed entries).

Sub-pathway: ppGpp from GDP
Step 1 of 1: guanosine-3',5'-bis(diphosphate) 3'-diphosphatase (EC 3.1.7.2). Genes: spoT (NCTC10801_01305, A0A380TRK6)
  guanosine 3',5'-bis(diphosphate) + H2O = GDP + diphosphate + H(+) [RHEA:14253]

Pathway: ppGpp biosynthesis (purine metabolism) in [Actinobacillus] rossii.
